Pathway: Base excision repair - Microlunatus elymi
KEGG pathway mik03410
Organism: Microlunatus elymi (Prokaryotes > Bacteria > Actinomycetota > Microlunatus)
Projected from a reference pathway through KEGG orthologs, so not all of it need apply to this organism.
Only part of this genome's gene assignments is listed here.
Class: Genetic Information Processing > Replication and repair

Base excision repair (BER) is the predominant DNA damage repair pathway for the processing of small base lesions, derived from oxidation and alkylation damages. BER is normally defined as DNA repair initiated by lesion-specific DNA glycosylases and completed by either of the two sub-pathways: short-patch BER where only one nucleotide is replaced and long-patch BER where 2-13 nucleotides are replaced. Each sub-pathway of BER relies on the formation of protein complexes that assemble at the site of the DNA lesion and facilitate repair in a coordinated fashion. This process of complex formation appears to provide an increase in specificity and efficiency to the BER pathway, thereby facilitating the maintenance of genome integrity by preventing the accumulation of highly toxic repair intermediates.

## Genes
* xth (FOE78_04310): exodeoxyribonuclease III [K01142; EC 3.1.11.2]
* xth (FOE78_10200): exodeoxyribonuclease III [K01142; EC 3.1.11.2]
* ligA (FOE78_14615): DNA ligase (NAD+) [K01972; EC 6.5.1.2]
* polA (FOE78_18080): DNA polymerase I [K02335; EC 2.7.7.7]
* FOE78_20200: uracil-DNA glycosylase [K03648; EC 3.2.2.27]
* mutM (FOE78_10745): bifunctional DNA-formamidopyrimidine glycosylase/DNA-(apurinic or apyrimidinic site) lyase [K10563; EC 3.2.2.23, 4.2.99.18]
* nth (FOE78_03480): endonuclease III [K10773; EC 3.2.2.-, 4.2.99.18]
* FOE78_03090: UdgX family uracil-DNA binding protein [K21929; EC 3.2.2.27]
